AGORA2 Bacillus subtilis subsp subtilis str RO NN 1: Glyoxylate and dicarboxylate metabolism
Organism: Bacillus subtilis subsp subtilis str RO NN 1
11 reactions and 16 genes.

reaction | equation | compartment | EC | gene rule | PMID
FDH: Formate Dehydrogenase | Formate + Nicotinamide adenine dinucleotide => Carbon dioxide + Nicotinamide adenine dinucleotide - reduced | cytosol | 1.2.1.2 | (I33_RS06400 or I33_RS12850) or (I33_RS19835 or I33_RS09710) or I33_RS17720 | -
GLFRDO: glu-L[c]:ferredoxin oxidoreductase (transaminating) | Oxidized ferredoxin + 2 L-glutamate <=> 2-Oxoglutarate + Reduced ferredoxin + L-glutamine | cytosol | 1.4.7.1 | I33_RS03505 | -
TARCGLYL: (R,R)-tartrate carboxy-lyase (D-glycerate-forming) | proton + L-tartrate <=> Carbon dioxide + D-glycerate | cytosol | 4.1.1.73 | I33_RS02225 and I33_RS02225 | -
TRSARry: tartronate semialdehyde reductase, NADP | 2-Hydroxy-3-oxopropanoate + proton + Nicotinamide adenine dinucleotide phosphate - reduced <=> D-glycerate + Nicotinamide adenine dinucleotide phosphate | cytosol | 1.1.1.60 | I33_RS07335 | -
TARTRDH: tartrate dehydrogenase | Nicotinamide adenine dinucleotide + L-tartrate <=> proton + Nicotinamide adenine dinucleotide - reduced + Oxaloglycolate | cytosol | 1.1.1.93 | I33_RS02225 and I33_RS02225 | -
TARTRDH2: meso-Tartaric acid:NAD+ oxidoreductase | Nicotinamide adenine dinucleotide + meso-Tartrate <=> proton + Nicotinamide adenine dinucleotide - reduced + Oxaloglycolate | cytosol | 1.1.1.93 | I33_RS02225 and I33_RS02225 | -
TRSAR: tartronate semialdehyde reductase irreversible | 2-Hydroxy-3-oxopropanoate + proton + Nicotinamide adenine dinucleotide - reduced => D-glycerate + Nicotinamide adenine dinucleotide | cytosol | - | I33_RS07335 | -
GLXO1: Glyoxylate Oxidase | glyoxylate + Water + Nicotinamide adenine dinucleotide => 2 proton + Nicotinamide adenine dinucleotide - reduced + oxalate(2-) | cytosol | - | I33_RS19320 or I33_RS18355 or I33_RS18780 or I33_RS03885 or I33_RS10115 | -
GLYCLTDx: Glycolate dehydrogenase (NAD) | glyoxylate + proton + Nicotinamide adenine dinucleotide - reduced => glycolate + Nicotinamide adenine dinucleotide | cytosol | 1.1.1.26 | (I33_RS09705 or I33_RS16670) and I33_RS16670 | -
GLYCTO1: Glycolate oxidase | glycolate + O2 => glyoxylate + Hydrogen peroxide | cytosol | 1.1.3.15 | I33_RS13600 and unknown gene | -
GLYCLTDy: Glycolate Dehydrogenase (NADP) | glyoxylate + proton + Nicotinamide adenine dinucleotide phosphate - reduced => glycolate + Nicotinamide adenine dinucleotide phosphate | cytosol | 1.1.1.79 | (I33_RS16670 or I33_RS09705) and I33_RS16670 | -

Genes: I33_RS06400, I33_RS12850, I33_RS19835, I33_RS09710, I33_RS17720, I33_RS03505, I33_RS19320, I33_RS18355, I33_RS18780, I33_RS03885, I33_RS10115, I33_RS09705, I33_RS16670, I33_RS13600, I33_RS02225, I33_RS07335